Pathway: beta-Alanine metabolism - Tuber melanosporum
KEGG pathway tml00410
Organism: Tuber melanosporum (Eukaryotes > Fungi > Ascomycetes > Pezizomycetes)
Genes are placed on KEGG's reference pathway by orthology. The organism may not use every step.
Class: Metabolism > Metabolism of other amino acids

[Malonate semialdehyde pathway, propanoyl-CoA => acetyl-CoA (module M00013, complete in this genome)]
1. Propanoyl-CoA <=> Propenoyl-CoA. Propanoyl-CoA + Oxygen <=> Propenoyl-CoA + Hydrogen peroxide (R12356, EC 1.3.3.6). Catalysed by acyl-CoA oxidase: GSTUM_00008291001.
2. Propenoyl-CoA <=> 3-Hydroxypropionyl-CoA. 3-Hydroxypropionyl-CoA <=> Propenoyl-CoA + H2O (R03045, EC 4.2.1.17, 4.2.1.-). Catalysed by enoyl-CoA hydratase: GSTUM_00004475001; multifunctional beta-oxidation protein: GSTUM_00006429001.
3. 3-Hydroxypropionyl-CoA <=> 3-Hydroxypropanoate. 3-Hydroxypropanoate + CoA <=> 3-Hydroxypropionyl-CoA + H2O (R03158, EC 3.1.2.4). Catalysed by 3-hydroxyisobutyryl-CoA hydrolase: GSTUM_00007620001.
4. 3-Hydroxypropanoate <=> 3-Oxopropanoate. 3-Hydroxypropanoate + NAD+ <=> 3-Oxopropanoate + NADH + H+ (R01608, EC 1.1.1.59). Catalysed by 3-hydroxyisobutyrate/3-hydroxypropionate dehydrogenase: GSTUM_00004370001.
5. 3-Oxopropanoate => Acetyl-CoA. 3-Oxopropanoate + CoA + NAD+ <=> Acetyl-CoA + CO2 + NADH + H+ (R00705, EC 1.2.1.18, 1.2.1.27). Catalysed by malonate-semialdehyde dehydrogenase (acetylating) / methylmalonate-semialdehyde dehydrogenase: GSTUM_00008742001. Alternatively: 3-Oxopropanoate + CoA + NADP+ <=> Acetyl-CoA + CO2 + NADPH + H+ (R00706, EC 1.2.1.18). Catalysed by malonate-semialdehyde dehydrogenase (acetylating) / methylmalonate-semialdehyde dehydrogenase: GSTUM_00008742001.

[Further reactions]
* beta-Alanine <=> 3-Oxopropanoate. beta-Alanine + 2-Oxoglutarate <=> 3-Oxopropanoate + L-Glutamate (R00908, EC 2.6.1.19). Catalysed by 4-aminobutyrate aminotransferase / (S)-3-amino-2-methylpropionate transaminase: GSTUM_00009671001.
* beta-Alanine => Pantothenate. ATP + (R)-Pantoate + beta-Alanine <=> AMP + Diphosphate + Pantothenate (R02473, EC 6.3.2.1). Catalysed by pantoate--beta-alanine ligase: GSTUM_00008493001.
* L-Aspartate => beta-Alanine. L-Aspartate <=> beta-Alanine + CO2 (R00489, EC 4.1.1.15). Catalysed by glutamate decarboxylase: GSTUM_00004718001.
* 3-Aminopropanal => beta-Alanine. 3-Aminopropanal + NAD+ + H2O <=> beta-Alanine + NADH + H+ (R00904, EC 1.2.1.3). Catalysed by aldehyde dehydrogenase (NAD+): GSTUM_00004330001.
* 4-Aminobutyraldehyde => 4-Aminobutanoate. 4-Aminobutyraldehyde + NAD+ + H2O <=> 4-Aminobutanoate + NADH + H+ (R02549, EC 1.2.1.3). Catalysed by aldehyde dehydrogenase (NAD+): GSTUM_00004330001.
* 1,3-Diaminopropane => 3-Aminopropanal. 1,3-Diaminopropane + Oxygen + H2O <=> 3-Aminopropanal + Ammonia + Hydrogen peroxide (R03139, EC 1.4.3.21). Catalysed by primary-amine oxidase: GSTUM_00008554001, GSTUM_00009484001.

[Modules complete in this genome]
* Malonate semialdehyde pathway, propanoyl-CoA => acetyl-CoA (M00013)
